A KEGG organism pathway
Organism: Salinibacter ruber DSM 13855 (Prokaryotes > Bacteria > Rhodothermota > Salinibacter)
Derived from the reference map by orthology, which does not show that the pathway is active here.

## Reaction sequence 1
Step 1: Pyruvate => (S)-2-Acetolactate. (S)-2-Acetolactate + CO2 <=> 2 Pyruvate (R00226, EC 2.2.1.6). Catalysed by acetolactate synthase I/II/III large subunit: ilvB (SRU_2145); acetolactate synthase I/III small subunit: SRU_2146.
Step 2: (S)-2-Acetolactate <=> 3-Hydroxy-3-methyl-2-oxobutanoic acid (R05071, EC 1.1.1.86). Catalysed by ketol-acid reductoisomerase: ilvC (SRU_2147).
Step 3: 3-Hydroxy-3-methyl-2-oxobutanoic acid <=> (R)-2,3-Dihydroxy-3-methylbutanoate. (R)-2,3-Dihydroxy-3-methylbutanoate + NADP+ <=> 3-Hydroxy-3-methyl-2-oxobutanoic acid + NADPH + H+ (R04440, EC 1.1.1.86). Catalysed by ketol-acid reductoisomerase: ilvC.
- Alternative to steps 2-3: (S)-2-Acetolactate => (R)-2,3-Dihydroxy-3-methylbutanoate. (R)-2,3-Dihydroxy-3-methylbutanoate + NADP+ <=> (S)-2-Acetolactate + NADPH + H+ (R04439, EC 1.1.1.86). Catalysed by ketol-acid reductoisomerase: ilvC.
Step 4: (R)-2,3-Dihydroxy-3-methylbutanoate => 3-Methyl-2-oxobutanoic acid. (R)-2,3-Dihydroxy-3-methylbutanoate <=> 3-Methyl-2-oxobutanoic acid + H2O (R04441, EC 4.2.1.9). Catalysed by dihydroxy-acid dehydratase: ilvD (SRU_2153).
Step 5: 3-Methyl-2-oxobutanoic acid => L-Valine. L-Valine + 2-Oxoglutarate <=> 3-Methyl-2-oxobutanoic acid + L-Glutamate (R01214, EC 2.6.1.42). Catalysed by branched-chain amino acid aminotransferase: ilvE (SRU_2317).
Step 6: New starting compound: 2-Oxobutanoate => (S)-2-Aceto-2-hydroxybutanoate. Pyruvate + 2-Oxobutanoate <=> (S)-2-Aceto-2-hydroxybutanoate + CO2 (R08648, EC 2.2.1.6). Catalysed by acetolactate synthase I/II/III large subunit: ilvB; acetolactate synthase I/III small subunit: SRU_2146.
Step 7: (S)-2-Aceto-2-hydroxybutanoate <=> (R)-3-Hydroxy-3-methyl-2-oxopentanoate (R05069, EC 1.1.1.86). Catalysed by ketol-acid reductoisomerase: ilvC.
Step 8: (R)-3-Hydroxy-3-methyl-2-oxopentanoate <=> (R)-2,3-Dihydroxy-3-methylpentanoate. (R)-2,3-Dihydroxy-3-methylpentanoate + NADP+ <=> (R)-3-Hydroxy-3-methyl-2-oxopentanoate + NADPH + H+ (R05068, EC 1.1.1.86). Catalysed by ketol-acid reductoisomerase: ilvC.
Step 9: (R)-2,3-Dihydroxy-3-methylpentanoate => (S)-3-Methyl-2-oxopentanoic acid. (R)-2,3-Dihydroxy-3-methylpentanoate <=> (S)-3-Methyl-2-oxopentanoic acid + H2O (R05070, EC 4.2.1.9). Catalysed by dihydroxy-acid dehydratase: ilvD.
Step 10: (S)-3-Methyl-2-oxopentanoic acid => L-Isoleucine. L-Isoleucine + 2-Oxoglutarate <=> (S)-3-Methyl-2-oxopentanoic acid + L-Glutamate (R02199, EC 2.6.1.42). Catalysed by branched-chain amino acid aminotransferase: ilvE.

## Reaction sequence 2
Step 1: 3-Methyl-2-oxobutanoic acid + Acetyl-CoA => alpha-Isopropylmalate. alpha-Isopropylmalate + CoA <=> Acetyl-CoA + 3-Methyl-2-oxobutanoic acid + H2O (R01213, EC 2.3.3.13). Catalysed by 2-isopropylmalate synthase: SRU_2154, leuA (SRU_2149).
Step 2: alpha-Isopropylmalate <=> (2R,3S)-3-Isopropylmalate. alpha-Isopropylmalate <=> 2-Isopropylmaleate + H2O (R03968, EC 4.2.1.33). Catalysed by 3-isopropylmalate/(R)-2-methylmalate dehydratase large subunit: leuC (SRU_2150); 3-isopropylmalate/(R)-2-methylmalate dehydratase small subunit: leuD (SRU_2152). Then: (2R,3S)-3-Isopropylmalate <=> 2-Isopropylmaleate + H2O (R04001, EC 4.2.1.33). Catalysed by 3-isopropylmalate/(R)-2-methylmalate dehydratase large subunit: leuC; 3-isopropylmalate/(R)-2-methylmalate dehydratase small subunit: leuD.
Step 3: (2R,3S)-3-Isopropylmalate => 4-Methyl-2-oxopentanoate. (2R,3S)-3-Isopropylmalate + NAD+ <=> (2S)-2-Isopropyl-3-oxosuccinate + NADH + H+ (R04426, EC 1.1.1.85). Catalysed by 3-isopropylmalate dehydrogenase: leuB (SRU_2148). Then: 4-Methyl-2-oxopentanoate + CO2 <=> (2S)-2-Isopropyl-3-oxosuccinate (R01652). Non-enzymatic.

## Reaction sequence 3 (genes listed for only part of it)
Step 1: Pyruvate => (R)-2-Methylmalate. Reaction R07399. No gene is listed for this step.
Step 2: (R)-2-Methylmalate => 2-Methylmaleate. (R)-2-Methylmalate <=> 2-Methylmaleate + H2O (R03896, EC 4.2.1.35). Catalysed by 3-isopropylmalate/(R)-2-methylmalate dehydratase large subunit: leuC; 3-isopropylmalate/(R)-2-methylmalate dehydratase small subunit: leuD.
Step 3: 2-Methylmaleate => D-erythro-3-Methylmalate. 2-Methylmaleate + H2O <=> D-erythro-3-Methylmalate (R03898, EC 4.2.1.35). Catalysed by 3-isopropylmalate/(R)-2-methylmalate dehydratase large subunit: leuC; 3-isopropylmalate/(R)-2-methylmalate dehydratase small subunit: leuD.
Step 4: D-erythro-3-Methylmalate => 2-Oxobutanoate. 2-Oxobutanoate + CO2 + NADH + H+ <=> D-erythro-3-Methylmalate + NAD+ (R00994, EC 1.1.1.85). Catalysed by 3-isopropylmalate dehydrogenase: leuB.

## Further reactions
- L-Threonine => 2-Oxobutanoate. L-Threonine <=> 2-Oxobutanoate + Ammonia (R00996, EC 4.3.1.19). Catalysed by threonine dehydratase: ilvA (SRU_2287).
- L-Leucine <=> 4-Methyl-2-oxopentanoate. L-Leucine + 2-Oxoglutarate <=> 4-Methyl-2-oxopentanoate + L-Glutamate (R01090, EC 2.6.1.42). Catalysed by branched-chain amino acid aminotransferase: ilvE.

The pathway described above: Valine, leucine and isoleucine biosynthesis - Salinibacter ruber DSM 13855
KEGG pathway sru00290
Class: Metabolism > Amino acid metabolism

## Modules complete in this genome
- Valine/isoleucine biosynthesis, pyruvate => valine / 2-oxobutanoate => isoleucine (M00019)
- Isoleucine biosynthesis, threonine => 2-oxobutanoate => isoleucine (M00570)
- Leucine biosynthesis, 2-oxoisovalerate => 2-oxoisocaproate (M00432)
